A KEGG organism pathway
Organism: Prevotella melaninogenica (Prokaryotes > Bacteria > Bacteroidota > Prevotella)
Genes are placed on KEGG's reference pathway by orthology. The organism may not use every step.

Interactions and regulation (reference wiring, genes placed by orthology)
- Orthophosphate is linked to HMPREF0659_A6952 [phoR] (relation type not given).

Genes
- HMPREF0659_A6952: ATPase/histidine kinase/DNA gyrase B/HSP90 domain protein [K07636; EC 2.7.13.3]
- HMPREF0659_A5392: PAP2 family protein [K09474; EC 3.1.3.2]
- HMPREF0659_A6611: acid phosphatase [K09474; EC 3.1.3.2]
- HMPREF0659_A5577: peptidase Do [K04771; EC 3.4.21.107]
- dnaA (HMPREF0659_A6416): chromosomal replication initiator protein DnaA [K02313]
- ddpX (HMPREF0659_A5051): D-Ala-D-Ala dipeptidase [K08641; EC 3.4.13.22]
- HMPREF0659_A6193: ATPase/histidine kinase/DNA gyrase B/HSP90 domain protein [K13532; EC 2.7.13.3]
- [EC:2.7.13.3]
- glnA (HMPREF0659_A5221): glutamate--ammonia ligase, catalytic domain protein [K01915; EC 6.3.1.2]
- HMPREF0659_A5527: glutamine synthetase, beta-grasp domain protein [K01915; EC 6.3.1.2]
- rpoN (HMPREF0659_A5025): RNA polymerase sigma-54 factor [K03092]
- HMPREF0659_A5644: cyclic nucleotide-binding domain protein [K10914]
- HMPREF0659_A5786: bacterial cytochrome ubiquinol oxidase [K00425; EC 7.1.1.7]
- HMPREF0659_A5785: putative cytochrome d ubiquinol oxidase, subunit II [K00426; EC 7.1.1.7]
- HMPREF0659_A5788: putative septum site-determining protein MinC [K12340]
- HMPREF0659_A5883: polysaccharide biosynthesis/export protein [K01991]
- HMPREF0659_A5876: low molecular weight phosphotyrosine protein phosphatase [K25307; EC 3.1.3.48]
- HMPREF0659_A5610: chain length determinant protein [K16692; EC 2.7.10.3]
- HMPREF0659_A5505: UDP-N-acetylglucosamine 2-epimerase [K01791; EC 5.1.3.14]
- HMPREF0659_A6565: cellulase (glycosyl hydrolase family 5) [K01179; EC 3.2.1.4]
- HMPREF0659_A6978: RNA polymerase sigma-70 factor [K23514]
- HMPREF0659_A6981: sigma factor regulatory protein, FecR/PupR family [K07165]

The pathway described above: Two-component system - Prevotella melaninogenica
KEGG pathway pmz02020
Class: Environmental Information Processing > Signal transduction
